AGORA2 Campylobacter gracilis RM3268: Thiamine metabolism
Organism: Campylobacter gracilis RM3268
11 reactions and 12 genes.

1. 4-amino-5-hydroxymethyl-2-methylpyrimidine synthetase (AHMMPS)
   5-amino-1-(5-phospho-D-ribosyl)imidazole + Water → 4-Amino-5-hydroxymethyl-2-methylpyrimidine + glycolaldehyde + 0.5 O2 + hydrogenphosphate  (cytosol)
   Genes: g.2260.peg.207

2. hydroxymethylpyrimidine kinase (ATP) (HMPK1), EC 2.7.1.49
   4-Amino-5-hydroxymethyl-2-methylpyrimidine + ATP → 4-Amino-2-methyl-5-phosphomethylpyrimidine + ADP + proton  (cytosol)
   Genes: 553220.3.peg.2229

3. phosphomethylpyrimidine kinase (PMPK), EC 2.7.4.7
   4-Amino-2-methyl-5-phosphomethylpyrimidine + ATP → 2-Methyl-4-amino-5-hydroxymethylpyrimidine diphosphate + ADP  (cytosol)
   Genes: 553220.3.2229_18.peg

4. thiamine-phosphate diphosphorylase (TMPPP), EC 2.5.1.3
   2-Methyl-4-amino-5-hydroxymethylpyrimidine diphosphate + 4-Methyl-5-(2-phosphoethyl)-thiazole + proton → Diphosphate + Thiamin monophosphate  (cytosol)
   Genes: 553220.3.peg.1298 or 553220.3.peg.1425

5. thiamine-phosphate kinase (TMPK), EC 2.7.4.16
   ATP + Thiamin monophosphate → ADP + Thiamine diphosphate  (cytosol)
   Genes: g.2260.peg.2152

6. Thiamine-phosphate diphosphorylase (TMPPP_1)
   2-Methyl-4-amino-5-hydroxymethylpyrimidine diphosphate + 4-Methyl-5-[2-(phosphonooxy)ethyl]-1,3-thiazole-2-carboxylate + 2 proton ⇌ Carbon dioxide + Diphosphate + Thiamin monophosphate  (cytosol)
   Genes: 553220.3.1298_5.peg or 553220.3.1425_5.peg

7. 4-amino-2-methyl-5-phosphomethylpyrimidine synthetase (AMPMS2)
   5-amino-1-(5-phospho-D-ribosyl)imidazole + Water + Nicotinamide adenine dinucleotide → 4-Amino-2-methyl-5-phosphomethylpyrimidine + 2 Formate + 3 proton + Nicotinamide adenine dinucleotide - reduced  (cytosol)
   Genes: 553220.3.peg.1401

8. 4-amino-2-methyl-5-phosphomethylpyrimidine synthetase (AMPMS3)
   5-amino-1-(5-phospho-D-ribosyl)imidazole + S-Adenosyl-L-methionine → 4-Amino-2-methyl-5-phosphomethylpyrimidine + carbon monoxide + 5-Deoxyadenosine + Formate + 2 proton + L-methionine  (cytosol)
   Genes: 553220.3.1401_16.peg

9. Thiazole synthase (DXYTST)
   1-deoxy-D-xylulose 5-phosphate + Iminoglycine + Thiocarboxy-[ThiS protein] ⇌ 2-[(2R,5Z)-2-Carboxy-4-methylthiazol-5(2H)-ylidene]ethyl phosphate + 2 Water + proton + [ThiS protein]  (cytosol)
   Genes: 553220.3.1418.peg

10. thiazole phosphate synthesis (THZPSN)
   ATP + L-cysteine + 1-deoxy-D-xylulose 5-phosphate + L-tyrosine → 4-Hydroxy-benzyl alcohol + 4-Methyl-5-(2-phosphoethyl)-thiazole + L-alanine + AMP + Carbon dioxide + Water + proton + Diphosphate  (cytosol)
   Genes: 553220.3.peg.1418

11. thiamine kinase (TMK), EC 2.7.1.89
   ATP + Thiamin → ADP + proton + Thiamin monophosphate  (cytosol)